Protein translocation > mitochondrion > outer mitochondrion membrane TOM translocation system > component Tom20
Carica papaya, MapMan bin assignment (PLAZA 5.0)

Identifier: 23.2.1.5
Parent bin: Protein translocation > mitochondrion > outer mitochondrion membrane TOM translocation system

Genes assigned to this bin (2):
- Cpa.g.sc43.51
- Cpa.g.sc171.16
